# Cellular respiration > oxidative phosphorylation > NADH dehydrogenase complex > module Q (electron output) > component NQO6/PSST

Organism: Populus trichocarpa
Source: MapMan bin assignment (PLAZA 5.0)

Genes assigned to this bin (1):
- LOC18100652 (NADH dehydrogenase [ubiquinone] iron-sulfur protein 7, mitochondrial)

Identifier: 2.4.1.2.3
Parent bin: Cellular respiration > oxidative phosphorylation > NADH dehydrogenase complex > module Q (electron output)
